Organism: Bifidobacterium bohemicum DSM 22767. Proteins placed by automatic annotation (unreviewed entries).

Sub-pathway: formate from pyruvate
Step 1 of 1: formate C-acetyltransferase (EC 2.3.1.54). Genes: BBOH_1115 (A0A086ZG26)
  formate + acetyl-CoA = pyruvate + CoA [RHEA:11844]

Pathway: pyruvate fermentation (fermentation) in Bifidobacterium bohemicum DSM 22767.
